Organism: Medicago truncatula

Inferred computationally, by protein orthology, from the curated rice pathway; names of forms and residue numbers follow that pathway's proteins.

Steps in order:

Step 1: Mannokinase
Equation: Man + ATP → Man6P + ADP
Location: cytosol
Enzyme or catalyst: LOC11426910, mannokinase activity (EC 2.7.1.7)
Where:
  Man = D-mannopyranose
  Man6P = D-mannopyranose 6-phosphate(2-)
Followed by: step 3, step 2
Leads on, in another pathway, to: mannose-6-phosphate->fructose-6-phosphate

Step 2: Conversion of F6P to M6P
Equation: Fru(6)P → Man6P
Location: cytosol
Enzyme or catalyst: LOC25497434, mannose-6-phosphate isomerase activity (EC 5.3.1.8)
Where:
  Fru(6)P = beta-D-fructofuranose 6-phosphate(2-)
Follows, from another pathway: Conversion of G6P to F6P
Followed by: step 3

Step 3: Conversion of M6P to M1P
Equation: Man6P → alpha-D-mannose 1-phosphate
Location: cytosol
Enzyme or catalyst: LOC11436930, phosphomannomutase activity (EC 5.4.2.8)
Leads on, in another pathway, to: Conversion of M1P to GDP-mannose

Members (3): LOC11426910, LOC11436930, LOC25497434

These steps make up the pathway: GDP-mannose metabolism
Plant Reactome R-MTR-1119628

Part of: Carbohydrate metabolism